# Porphyrin metabolism - Actinomadura citrea
KEGG pathway acir00860
Organism: Actinomadura citrea (Prokaryotes > Bacteria > Actinomycetota > Actinomadura)
The steps and any description are KEGG's general ones. This genome's genes are matched to them by orthology.
Class: Metabolism > Metabolism of cofactors and vitamins

Porphyrins are a group of chemical compounds with the backbone ring structure consisting of four linked pyrrole units. Metal complexes of porphyrins, as well as those of corrinoids with the one-carbon shorter ring structure, play important biological roles. They include iron-containing heme, magnesium-containing chlorophyll, nickel-containing coenzyme F430 and cobalt-containing cobamide (such as vitamin B12 coenzyme) as shown in this map.

## Cobalamin biosynthesis, aerobic, uroporphyrinogen III => precorrin 2 => cobyrinate a,c-diamide (module M00925, partly present)
1) Uroporphyrinogen III => Precorrin 2. 2 S-Adenosyl-L-methionine + Uroporphyrinogen III <=> 2 S-Adenosyl-L-homocysteine + Precorrin 2 (R03194, EC 2.1.1.107). Catalysed by uroporphyrin-III C-methyltransferase / precorrin-2 dehydrogenase / sirohydrochlorin ferrochelatase: cobA (OG979_28060); uroporphyrinogen III methyltransferase / synthase: OG979_21790.
2) Precorrin 2 => Precorrin 3A. S-Adenosyl-L-methionine + Precorrin 2 <=> S-Adenosyl-L-homocysteine + Precorrin 3A + H+ (R03948, EC 2.1.1.130). Catalysed by precorrin-2 C20-methyltransferase / precorrin-3B C17-methyltransferase: OG979_33700.
3) Precorrin 3A => Precorrin 3B. Precorrin 3A + Oxygen + NADH + H+ <=> Precorrin 3B + NAD+ + H2O (R05217, EC 1.14.13.83). Catalysed by precorrin-3B synthase: OG979_33710.
4) Precorrin 3B => Precorrin 4. S-Adenosyl-L-methionine + Precorrin 3B <=> S-Adenosyl-L-homocysteine + Precorrin 4 (R05180, EC 2.1.1.131). Catalysed by precorrin-2 C20-methyltransferase / precorrin-3B C17-methyltransferase: OG979_33700.
5) Precorrin 4 => Precorrin 5. S-Adenosyl-L-methionine + Precorrin 4 <=> S-Adenosyl-L-homocysteine + Precorrin 5 (R05181, EC 2.1.1.133). Catalysed by precorrin-4/cobalt-precorrin-4 C11-methyltransferase: cobM (OG979_33690).
6) Precorrin 5 => Precorrin 6X. Precorrin 6X + Acetate + S-Adenosyl-L-homocysteine <=> Precorrin 5 + S-Adenosyl-L-methionine + H2O (R05219, EC 2.1.1.152). Catalysed by precorrin-6A synthase: cobF (OG979_33680).
7) Precorrin 6X => Precorrin 6Y. Precorrin 6Y + NADP+ <=> Precorrin 6X + NADPH + H+ (R05150, EC 1.3.1.54). Catalysed by precorrin-6A/cobalt-precorrin-6A reductase: OG979_33695.
8) Precorrin 6Y => Precorrin 8X. 2 S-Adenosyl-L-methionine + Precorrin 6Y <=> 2 S-Adenosyl-L-homocysteine + Precorrin 8X + CO2 (R05149, EC 2.1.1.132). Catalysed by precorrin-6B C5,15-methyltransferase / cobalt-precorrin-6B C5,C15-methyltransferase: cbiE (OG979_28040), cbiE (OG979_33685).
9) Precorrin 8X <=> Hydrogenobyrinate (R05177, EC 5.4.99.61). Catalysed by precorrin-8X/cobalt-precorrin-8 methylmutase: OG979_28045, OG979_33705.
10) Hydrogenobyrinate => Hydrogenobyrinate a,c diamide. Hydrogenobyrinate + 2 L-Glutamine + 2 ATP + 2 H2O <=> Hydrogenobyrinate a,c diamide + 2 Orthophosphate + 2 L-Glutamate + 2 ADP (R05224, EC 6.3.5.9). Catalysed by cobyrinic acid a,c-diamide synthase: OG979_33720.
11) Hydrogenobyrinate a,c diamide => Cob(II)yrinate a,c diamide. Hydrogenobyrinate a,c diamide + Cobalt ion + ATP + H2O <=> Cob(II)yrinate a,c diamide + Orthophosphate + ADP + H+ (R05227, EC 6.6.1.2). Catalysed by cobaltochelatase CobN: cobN (OG979_33715).

## Heme biosynthesis, plants and bacteria, glutamate => heme (module M00121, partly present)
1) L-Glutamate => L-Glutamyl-tRNA(Glu). tRNA(Glu) + L-Glutamate + ATP <=> L-Glutamyl-tRNA(Glu) + Diphosphate + AMP (R05578, EC 6.1.1.17). Catalysed by glutamyl-tRNA synthetase: gltX (OG979_00070).
2) L-Glutamyl-tRNA(Glu) => (S)-4-Amino-5-oxopentanoate. Reaction R04109. No gene is listed for this step.
3) (S)-4-Amino-5-oxopentanoate => 5-Aminolevulinate. 5-Aminolevulinate <=> (S)-4-Amino-5-oxopentanoate (R02272, EC 5.4.3.8). Catalysed by glutamate-1-semialdehyde 2,1-aminomutase: hemL (OG979_21810).
4) 5-Aminolevulinate => Porphobilinogen. 2 5-Aminolevulinate <=> Porphobilinogen + 2 H2O (R00036, EC 4.2.1.24). Catalysed by porphobilinogen synthase: hemB (OG979_21795).
5) Porphobilinogen => Hydroxymethylbilane. 4 Porphobilinogen + H2O <=> Hydroxymethylbilane + 4 Ammonia (R00084, EC 2.5.1.61). Catalysed by hydroxymethylbilane synthase: hemC (OG979_21785).
6) Hydroxymethylbilane => Uroporphyrinogen III. Hydroxymethylbilane <=> Uroporphyrinogen III + H2O (R03165, EC 4.2.1.75). Catalysed by uroporphyrinogen-III synthase: OG979_39615; uroporphyrinogen III methyltransferase / synthase: OG979_21790.
7) Uroporphyrinogen III => Coproporphyrinogen III. Uroporphyrinogen III <=> Coproporphyrinogen III + 4 CO2 (R03197, EC 4.1.1.37). Catalysed by uroporphyrinogen decarboxylase: hemE (OG979_31350).
8) Coproporphyrinogen III => Protoporphyrinogen IX. Coproporphyrinogen III + 2 S-Adenosyl-L-methionine <=> Protoporphyrinogen IX + 2 CO2 + 2 L-Methionine + 2 5'-Deoxyadenosine (R06895, EC 1.3.98.3). Catalysed by oxygen-independent coproporphyrinogen III oxidase: OG979_29720.
9) Protoporphyrinogen IX => Protoporphyrin. Protoporphyrinogen IX + 3 Oxygen <=> Protoporphyrin + 3 Hydrogen peroxide (R03222, EC 1.3.3.4). Catalysed by protoporphyrinogen/coproporphyrinogen III oxidase: hemG (OG979_31365). Alternatively: Protoporphyrinogen IX + 3 Quinone <=> Protoporphyrin + 3 Hydroquinone (R09489, EC 1.3.5.3). Catalysed by menaquinone-dependent protoporphyrinogen oxidase: OG979_02185, OG979_02400.
10) Protoporphyrin => Heme. Protoporphyrin + Fe2+ <=> Heme + 2 H+ (R00310, EC 4.98.1.1). Catalysed by protoporphyrin/coproporphyrin ferrochelatase: OG979_30340.

## Cobalamin biosynthesis, cobyrinate a,c-diamide => cobalamin (module M00122, partly present)
1) Cob(II)yrinate a,c diamide => Adenosyl cobyrinate a,c diamide. 2 ATP + 2 Cob(II)yrinate a,c diamide + [Reduced NADPH---hemoprotein reductase] <=> 2 Triphosphate + 2 Adenosyl cobyrinate a,c diamide + [Oxidized NADPH---hemoprotein reductase] (R12184, EC 2.5.1.17). Catalysed by cob(I)alamin adenosyltransferase: OG979_25320; cob(I)alamin adenosyltransferase: cobO (OG979_33725).
2) Adenosyl cobyrinate a,c diamide => Adenosyl cobyrinate hexaamide. Adenosyl cobyrinate a,c diamide + 4 L-Glutamine + 4 ATP + 4 H2O <=> Adenosyl cobyrinate hexaamide + 4 L-Glutamate + 4 Orthophosphate + 4 ADP (R05225, EC 6.3.5.10). Catalysed by adenosylcobyric acid synthase: OG979_27900.
3) Adenosyl cobyrinate hexaamide => Adenosyl cobinamide. ATP + Adenosyl cobyrinate hexaamide + (R)-1-Aminopropan-2-ol <=> ADP + Orthophosphate + Adenosyl cobinamide (R07302, EC 6.3.1.10). Catalysed by adenosylcobinamide-phosphate synthase: OG979_27895.
4) Adenosyl cobinamide => Adenosyl cobinamide phosphate. Adenosyl cobinamide + ATP <=> Adenosyl cobinamide phosphate + ADP (R05221, EC 2.7.1.156). Catalysed by adenosylcobinamide kinase / adenosylcobinamide-phosphate guanylyltransferase: OG979_04820. Alternatively: Adenosyl cobinamide + GTP <=> Adenosyl cobinamide phosphate + GDP (R06558, EC 2.7.1.156). Catalysed by adenosylcobinamide kinase / adenosylcobinamide-phosphate guanylyltransferase: OG979_04820.
Alternative to steps 3-4: Adenosyl cobyrinate hexaamide => Adenosyl cobinamide phosphate. Adenosyl cobyrinate hexaamide + D-1-Aminopropan-2-ol O-phosphate + ATP <=> Adenosyl cobinamide phosphate + ADP + Orthophosphate (R06529, EC 6.3.1.10). Catalysed by adenosylcobinamide-phosphate synthase: OG979_27895.
5) Adenosyl cobinamide phosphate => Adenosine-GDP-cobinamide. Adenosyl cobinamide phosphate + GTP <=> Adenosine-GDP-cobinamide + Diphosphate (R05222, EC 2.7.7.62). Catalysed by adenosylcobinamide kinase / adenosylcobinamide-phosphate guanylyltransferase: OG979_04820.
6) New starting compound: Dimethylbenzimidazole => N1-(5-Phospho-alpha-D-ribosyl)-5,6-dimethylbenzimidazole. Reaction R04148. No gene is listed for this step.
7) N1-(5-Phospho-alpha-D-ribosyl)-5,6-dimethylbenzimidazole => alpha-Ribazole. N1-(5-Phospho-alpha-D-ribosyl)-5,6-dimethylbenzimidazole + H2O <=> alpha-Ribazole + Orthophosphate (R04594, EC 3.1.3.73). Catalysed by ribonuclease H / adenosylcobalamin/alpha-ribazole phosphatase: OG979_30255.
8) Adenosine-GDP-cobinamide + alpha-Ribazole => Cobamide coenzyme. Cobamide coenzyme + GMP <=> Adenosine-GDP-cobinamide + alpha-Ribazole (R05223, EC 2.7.8.26). Catalysed by adenosylcobinamide-GDP ribazoletransferase: OG979_04825.

## Heme biosynthesis, bacteria, glutamyl-tRNA => coproporphyrin III => heme (module M00926, partly present)
1) L-Glutamyl-tRNA(Glu) => (S)-4-Amino-5-oxopentanoate. Reaction R04109. No gene is listed for this step.
2) (S)-4-Amino-5-oxopentanoate => 5-Aminolevulinate. Reaction R02272 (hemL), as in step 3 of module M00121.
3) 5-Aminolevulinate => Porphobilinogen. Reaction R00036 (hemB), as in step 4 of module M00121.
4) Porphobilinogen => Hydroxymethylbilane. Reaction R00084 (hemC), as in step 5 of module M00121.
5) Hydroxymethylbilane => Uroporphyrinogen III. Reaction R03165 (OG979_39615, OG979_21790), as in step 6 of module M00121.
6) Uroporphyrinogen III => Coproporphyrinogen III. Reaction R03197 (hemE), as in step 7 of module M00121.
7) Coproporphyrinogen III => Coproporphyrin III. Coproporphyrinogen III + 3 Oxygen <=> Coproporphyrin III + 3 Hydrogen peroxide (R04178, EC 1.3.3.15). Catalysed by protoporphyrinogen/coproporphyrinogen III oxidase: hemG.
8) Coproporphyrin III => Fe-coproporphyrin III. Fe-coproporphyrin III + 2 H+ <=> Coproporphyrin III + Fe2+ (R11329, EC 4.99.1.9). Catalysed by protoporphyrin/coproporphyrin ferrochelatase: OG979_30340.
9) Fe-coproporphyrin III => Heme. Fe-coproporphyrin III + 2 Hydrogen peroxide <=> Heme + 2 CO2 + 4 H2O (R11522, EC 1.3.98.5). Catalysed by hydrogen peroxide-dependent heme synthase: OG979_31370.

## Siroheme biosynthesis, glutamyl-tRNA => siroheme (module M00846, partly present)
1) L-Glutamyl-tRNA(Glu) => (S)-4-Amino-5-oxopentanoate. Reaction R04109. No gene is listed for this step.
2) (S)-4-Amino-5-oxopentanoate => 5-Aminolevulinate. Reaction R02272 (hemL), as in step 3 of module M00121.
3) 5-Aminolevulinate => Porphobilinogen. Reaction R00036 (hemB), as in step 4 of module M00121.
4) Porphobilinogen => Hydroxymethylbilane. Reaction R00084 (hemC), as in step 5 of module M00121.
5) Hydroxymethylbilane => Uroporphyrinogen III. Reaction R03165 (OG979_39615, OG979_21790), as in step 6 of module M00121.
6) Uroporphyrinogen III => Precorrin 2. Reaction R03194 (cobA, OG979_21790), as in step 1 of module M00925.
7) Precorrin 2 => Sirohydrochlorin. Precorrin 2 + NAD+ <=> Sirohydrochlorin + NADH + H+ (R03947, EC 1.3.1.76). Catalysed by uroporphyrin-III C-methyltransferase / precorrin-2 dehydrogenase / sirohydrochlorin ferrochelatase: cobA.
8) Sirohydrochlorin => Siroheme. Siroheme + 2 H+ <=> Fe2+ + Sirohydrochlorin (R02864, EC 4.99.1.4). Catalysed by uroporphyrin-III C-methyltransferase / precorrin-2 dehydrogenase / sirohydrochlorin ferrochelatase: cobA.

## Further reactions
Cobalt-sirohydrochlorin => Cobalt-factor III. Cobalt-sirohydrochlorin + S-Adenosyl-L-methionine <=> Cobalt-factor III + S-Adenosyl-L-homocysteine (R05808, EC 2.1.1.151). Catalysed by precorrin-2 C20-methyltransferase / precorrin-3B C17-methyltransferase: OG979_33700.
Cobalt-precorrin 4 => Cobalt-precorrin 5A. Cobalt-precorrin 4 + S-Adenosyl-L-methionine <=> Cobalt-precorrin 5A + S-Adenosyl-L-homocysteine (R05810, EC 2.1.1.271). Catalysed by precorrin-4/cobalt-precorrin-4 C11-methyltransferase: cobM.
Cobalt-precorrin 6 => Cobalt-dihydro-precorrin 6. Cobalt-precorrin 6 + NADH + H+ <=> Cobalt-dihydro-precorrin 6 + NAD+ (R05812, EC 1.3.1.106). Catalysed by precorrin-6A/cobalt-precorrin-6A reductase: OG979_33695.
Cobalt-dihydro-precorrin 6 => Cobalt-precorrin 7. Cobalt-dihydro-precorrin 6 + S-Adenosyl-L-methionine <=> Cobalt-precorrin 7 + S-Adenosyl-L-homocysteine + CO2 (R07774, EC 2.1.1.196). Catalysed by precorrin-6B C5,15-methyltransferase / cobalt-precorrin-6B C5,C15-methyltransferase: cbiE.
Cobalt-precorrin 7 => Cobalt-precorrin 8. Cobalt-precorrin 7 + S-Adenosyl-L-methionine <=> Cobalt-precorrin 8 + S-Adenosyl-L-homocysteine (R07775, EC 2.1.1.289). Catalysed by precorrin-6B C5,15-methyltransferase / cobalt-precorrin-6B C5,C15-methyltransferase: cbiE.
Cobalt-precorrin 8 <=> Cobyrinate (R05814, EC 5.4.99.60). Catalysed by precorrin-8X/cobalt-precorrin-8 methylmutase: OG979_28045, OG979_33705.
Cobyrinate => Cob(II)yrinate a,c diamide. Cobyrinate + 2 L-Glutamine + 2 ATP + 2 H2O <=> Cob(II)yrinate a,c diamide + 2 L-Glutamate + 2 ADP + 2 Orthophosphate (R05815, EC 6.3.5.11). Catalysed by cobyrinic acid a,c-diamide synthase: OG979_33720.
Cob(I)yrinate a,c diamide => Adenosyl cobyrinate a,c diamide. Cob(I)yrinate a,c diamide + ATP <=> Adenosyl cobyrinate a,c diamide + Triphosphate (R05220, EC 2.5.1.17). Catalysed by cob(I)alamin adenosyltransferase: OG979_25320; cob(I)alamin adenosyltransferase: cobO.
Uroporphyrinogen I => Coproporphyrinogen I. Uroporphyrinogen I <=> Coproporphyrinogen I + 4 CO2 (R04972, EC 4.1.1.37). Catalysed by uroporphyrinogen decarboxylase: hemE.
Protoporphyrin => Magnesium protoporphyrin. ATP + Protoporphyrin + Magnesium cation + H2O <=> ADP + Orthophosphate + Magnesium protoporphyrin + 2 H+ (R03877, EC 6.6.1.1). Catalysed by magnesium chelatase subunit D: OG979_33730; magnesium chelatase subunit I: OG979_10825.
Fe2+ => Fe3+. Oxygen + 4 Fe2+ + 4 H+ <=> 4 Fe3+ + 2 H2O (R00078, EC 1.16.3.1). Catalysed by bacterioferritin: OG979_07625, OG979_08510, bfr (OG979_23735).
Heme => Heme O. Heme + H2O + trans,trans-Farnesyl diphosphate <=> Heme O + Diphosphate (R07411, EC 2.5.1.141). Catalysed by heme o synthase: OG979_37190.
Heme O => Heme A. Heme O + H2O + 2 Acceptor <=> Heme A + 2 Reduced acceptor (R07412, EC 1.17.99.9). Catalysed by heme a synthase: OG979_37200.
Heme => Biliverdin + Fe2+. Heme + 6 Reduced ferredoxin + 3 Oxygen + 6 H+ <=> Biliverdin + Fe2+ + CO + 6 Oxidized ferredoxin + 3 H2O (R11579, EC 1.14.15.20). Catalysed by heme oxygenase (biliverdin-producing, ferredoxin): OG979_37885.
Cob(I)alamin => Cobamide coenzyme. ATP + Cob(I)alamin <=> Triphosphate + Cobamide coenzyme (R01492, EC 2.5.1.17). Catalysed by cob(I)alamin adenosyltransferase: OG979_25320; cob(I)alamin adenosyltransferase: cobO.
Cobinamide => Adenosyl cobinamide. ATP + Cobinamide <=> Triphosphate + Adenosyl cobinamide (R07268, EC 2.5.1.17). Catalysed by cob(I)alamin adenosyltransferase: OG979_25320; cob(I)alamin adenosyltransferase: cobO.
